Organism: Saccharopolyspora aridisoli. Proteins placed by automatic annotation (unreviewed entries).

Other members. Genes: E1161_10940 (A0A4R4UNT1)

Pathway: L-arabinan degradation (glycan metabolism) in Saccharopolyspora aridisoli.
